One subsystem of EMBL GEMs Thalassobaculum salexigens DSM 19539, a genome-scale metabolic model of Thalassobaculum salexigens DSM 19539: 3 reactions and 3 genes.
The model file names no subsystems; reactions are grouped by the subsystem or pathway that their identifiers have in BiGG, VMH, KEGG or MetaCyc, so a group may be only a fragment of its pathway.

1. FRD5, EC 1.3.99.1
   Fumarate + Menaquinol 6 -> Succinate + Menaquinone 6  (cytosol)

2. Pyruvate dehydrogenase (dihydrolipoamide dehydrogenase) reversible, EC 1.8.1.4
   NAD+ + Dihydrolipoamide -> H+ + NADH + Lipoamide  (cytosol)
   Genes: WP_028795551.1 or WP_028796072.1

3. Oxoglutarate dehydrogenase (lipoamide), EC 1.2.4.2
   2-Oxoglutarate + H+ + Lipoamide <-> CO2 + S Succinyldihydrolipoamide  (cytosol)
   Genes: WP_038015680.1

Subsystem: TCA cycle